A KEGG organism pathway
Organism: Methanolobus zinderi (Prokaryotes > Archaea > Methanobacteriota > Methanolobus)
Projected from a reference pathway through KEGG orthologs, so not all of it need apply to this organism.
Only part of this genome's gene assignments is listed here.

Reactions:
- D-Glutamine => D-Glutamate. D-Glutamine + H2O <=> D-Glutamate + Ammonia (R01579, EC 3.5.1.2). Catalysed by phosphoribosylformylglycinamidine synthase subunit PurQ / glutaminase: purQ (HWN40_05475).
- meso-2,6-Diaminoheptanedioate => L-Lysine. meso-2,6-Diaminoheptanedioate <=> L-Lysine + CO2 (R00451, EC 4.1.1.20). Catalysed by diaminopimelate decarboxylase: HWN40_07200.

Name of this pathway: D-Amino acid metabolism - Methanolobus zinderi
KEGG pathway mzi00470
Class: Metabolism > Metabolism of other amino acids
